# Castellaniella ginsengisoli 141555

Carbohydrate-active enzymes of this genome, by CAZy family (locus or protein name [GenBank protein]).
Taxonomy ID: 546114
Lineage: cellular organisms; Bacteria; Pseudomonadati; Pseudomonadota; Betaproteobacteria; Burkholderiales; Alcaligenaceae; Castellaniella
Glycoside Hydrolases (GH) in 22 proteins; GlycosylTransferases (GT) in 44 proteins; Carbohydrate Esterases (CE) in 3 proteins; Carbohydrate-Binding Modules (CBM) in 5 proteins

GH3 (1): ABRZ07_00410 (NagZ) [XDJ80014.1]
GH13 (2): ABRZ07_10895 (TreS) [XDJ79397.1]; ABRZ07_09040 (TreY) [XDJ79061.1]
GH23 (2): ABRZ07_03710 [XDJ80620.1]; ABRZ07_08150 [XDJ78902.1]
GH23+CBM50+CBM50 (1): ABRZ07_06350 [XDJ81118.1]
GH31 (1): ABRZ07_07195 [XDJ78734.1]
GH73 (1): ABRZ07_10385 (FlgJ) [XDJ79301.1]
GH77 (1): ABRZ07_10910 (MalQ) [XDJ79399.1]
GH102 (1): ABRZ07_06635 [XDJ81172.1]
GH103 (1): ABRZ07_00490 (MltB) [XDJ80030.1]
GHnc (5): ABRZ07_11215 [XDJ79458.1]; ABRZ07_11210 [XDJ79457.1]; ABRZ07_12625 [XDJ79719.1]; ABRZ07_03185 [XDJ80522.1]; ABRZ07_11650 (MltG) [XDJ79540.1]
GHnc+GH13 (1): ABRZ07_10890 (fragment) [XDJ79396.1]
GT2 (8): ABRZ07_07925 [XDJ78861.1]; ABRZ07_09130 [XDJ79079.1]; ABRZ07_11235 [XDJ79462.1]; ABRZ07_06445 (PgaC) [XDJ81134.1]; ABRZ07_09015 [XDJ79056.1]; ABRZ07_09890 [XDJ79218.1]; ABRZ07_08545 [XDJ78972.1]; ABRZ07_05775 [XDJ81012.1]
GT2+GTnc+GT2+GTnc (1): ABRZ07_11225 [XDJ79460.1]
GT4 (13): ABRZ07_09140 [XDJ79081.1]; ABRZ07_05770 [XDJ81011.1]; ABRZ07_09905 [XDJ79221.1]; ABRZ07_09900 [XDJ79220.1]; ABRZ07_05710 [XDJ80999.1]; ABRZ07_07375 [XDJ78764.1]; ABRZ07_05780 [XDJ81013.1]; ABRZ07_09880 [XDJ79216.1]; ABRZ07_03975 [XDJ80671.1]; ABRZ07_05725 [XDJ81002.1]; ABRZ07_07370 [XDJ81305.1]; ABRZ07_09115 [XDJ79076.1]; ABRZ07_07385 [XDJ81306.1]
GT5 (1): ABRZ07_09100 (GlgA) [XDJ79073.1]
GT9 (4): ABRZ07_09135 [XDJ79080.1]; ABRZ07_09915 (fragment) [XDJ81335.1]; ABRZ07_09125 [XDJ79078.1]; ABRZ07_03965 (WaaC) [XDJ80669.1]
GT19 (1): ABRZ07_11720 (LpxB) [XDJ79554.1]
GT25 (1): ABRZ07_09875 [XDJ79215.1]
GT28 (1): ABRZ07_07115 (MurG) [XDJ78718.1]
GT30 (1): ABRZ07_03960 [XDJ80668.1]
GT51 (2): ABRZ07_04175 [XDJ80708.1]; ABRZ07_06165 (MtgA) [XDJ81083.1]
GT104 (1): ABRZ07_09315 (EarP) [XDJ81328.1]
GT107+GT107 (1): ABRZ07_13515 (fragment) [XDJ79884.1]
GT118 (1): ABRZ07_05695 [XDJ80996.1]
GT119 (2): ABRZ07_07110 (FtsW) [XDJ78717.1]; ABRZ07_06010 (RodA) [XDJ81052.1]
GT121 (1): ABRZ07_05565 [XDJ80970.1]
GTnc (4): ABRZ07_05675 (PseG) [XDJ80992.1]; ABRZ07_05700 [XDJ80997.1]; ABRZ07_05715 [XDJ81000.1]; ABRZ07_01090 [XDJ80143.1]
CE4 (1): ABRZ07_13315 (PuuE) [XDJ79844.1]
CE4+GH153 (1): ABRZ07_06450 (PgaB) [XDJ81135.1]
CE11 (1): ABRZ07_07145 (LpxC) [XDJ78724.1]
CBM48+GH13 (3): ABRZ07_09045 (TreZ) [XDJ79062.1]; ABRZ07_10905 (GlgX) [XDJ79398.1]; ABRZ07_10900 (GlgB) [XDJ81348.1]
CBM50 (1): ABRZ07_12860 [XDJ79764.1]